A KEGG organism pathway
Organism: Modestobacter italicus (Prokaryotes > Bacteria > Actinomycetota > Modestobacter)
Projected from a reference pathway through KEGG orthologs, so not all of it need apply to this organism.

Genes:
- mfd (MODMU_0971): Transcription-repair-coupling factor [K03723; EC 5.6.2.4]
- uvrA (MODMU_3639): UvrABC system protein A (UvrA protein) (Excinuclease ABC subunit A)(Excinuclease ATPase subunit) [K03701]
- uvrB (MODMU_3658): UvrABC system protein B [K03702]
- uvrC (MODMU_3633): Excinuclease, UvrABC system protein C [K03703]
- MODMU_1994: Excinuclease ABC C subunit domain protein [K03703]
- pcrA (MODMU_4841): ATP-dependent DNA helicase pcrA [K03657; EC 5.6.2.4]
- uvrD (MODMU_4630): DNA/RNA helicase, superfamily I [K03657; EC 5.6.2.4]
- uvrD (MODMU_4642): DNA/RNA helicase, superfamily I [K03657; EC 5.6.2.4]
- polA (MODMU_3389): DNA polymerase I [K02335; EC 2.7.7.7]
- ligA (MODMU_4493): DNA ligase [K01972; EC 6.5.1.2]
- MODMU_0827: Putative DNA helicase, superfamily II [K10843; EC 5.6.2.4]

The pathway described above: Nucleotide excision repair - Modestobacter italicus
KEGG pathway mmar03420
Class: Genetic Information Processing > Replication and repair

Nucleotide excision repair (NER) is a mechanism to recognize and repair bulky DNA damage caused by compounds, environmental carcinogens, and exposure to UV-light. In humans hereditary defects in the NER pathway are linked to at least three diseases: xeroderma pigmentosum (XP), Cockayne syndrome (CS), and trichothiodystrophy (TTD). The repair of damaged DNA involves at least 30 polypeptides within two different sub-pathways of NER known as transcription-coupled repair (TCR-NER) and global genome repair (GGR-NER). TCR refers to the expedited repair of lesions located in the actively transcribed strand of genes by RNA polymerase II (RNAP II). In GGR-NER the first step of damage recognition involves XPC-hHR23B complex together with XPE complex (in prokaryotes, uvrAB complex). The following steps of GGR-NER and TCR-NER are similar.
